Pathway: Acarbose and validamycin biosynthesis - Pseudoalteromonas aliena
KEGG pathway paln00525
Organism: Pseudoalteromonas aliena (Prokaryotes > Bacteria > other Gammaproteobacteria > Pseudoalteromonas)
The steps and any description are KEGG's general ones. This genome's genes are matched to them by orthology.
Only part of this genome's gene assignments is listed here.
Class: Metabolism > Biosynthesis of other secondary metabolites

Reactions
D-Glucose 1-phosphate => dTDP-glucose. dTTP + D-Glucose 1-phosphate <=> Diphosphate + dTDP-glucose (R02328, EC 2.7.7.24). Catalysed by glucose-1-phosphate thymidylyltransferase: B0W48_06210.
dTDP-glucose => dTDP-4-oxo-6-deoxy-D-glucose. dTDP-glucose <=> dTDP-4-oxo-6-deoxy-D-glucose + H2O (R06513, EC 4.2.1.46). Catalysed by dTDP-glucose 4,6-dehydratase: B0W48_06215.
